A KEGG organism pathway
Organism: Marinicellulosiphila megalodicopiae (Prokaryotes > Bacteria > other Gammaproteobacteria > Marinicellulosiphila)
The steps and any description are KEGG's general ones. This genome's genes are matched to them by orthology.
Only part of this genome's gene assignments is listed here.

[Reactions]
* (R)-2-Methylmalate <=> 2-Methylmaleate. (R)-2-Methylmalate <=> 2-Methylmaleate + H2O (R03896, EC 4.2.1.35). Catalysed by 3-isopropylmalate/(R)-2-methylmalate dehydratase large subunit: TYM08_P2748.
* 2-Methylmaleate <=> D-erythro-3-Methylmalate. 2-Methylmaleate + H2O <=> D-erythro-3-Methylmalate (R03898, EC 4.2.1.35). Catalysed by 3-isopropylmalate/(R)-2-methylmalate dehydratase large subunit: TYM08_P2748.
* D-erythro-3-Methylmalate <=> 2-Oxobutanoate. 2-Oxobutanoate + CO2 + NADH + H+ <=> D-erythro-3-Methylmalate + NAD+ (R00994, EC 1.1.1.85). Catalysed by 3-isopropylmalate dehydrogenase: TYM08_P2750.
* Itaconate <=> Itaconyl-CoA. ATP + Itaconate + CoA <=> ADP + Orthophosphate + Itaconyl-CoA (R02404, EC 6.2.1.5). Catalysed by succinyl-CoA synthetase alpha subunit: TYM08_P2873.

Name of this pathway: C5-Branched dibasic acid metabolism - Marinicellulosiphila megalodicopiae
KEGG pathway mmeg00660
Class: Metabolism > Carbohydrate metabolism
